Pathway: Porphyrin metabolism - Sphingopyxis granuli
KEGG pathway sgi00860
Organism: Sphingopyxis granuli (Prokaryotes > Bacteria > Alphaproteobacteria > Sphingopyxis)
Derived from the reference map by orthology, which does not show that the pathway is active here.
Class: Metabolism > Metabolism of cofactors and vitamins

## Cobalamin biosynthesis, cobyrinate a,c-diamide => cobalamin (module M00122, complete in this genome)
(1) Cob(II)yrinate a,c diamide => Adenosyl cobyrinate a,c diamide. 2 ATP + 2 Cob(II)yrinate a,c diamide + [Reduced NADPH---hemoprotein reductase] <=> 2 Triphosphate + 2 Adenosyl cobyrinate a,c diamide + [Oxidized NADPH---hemoprotein reductase] (R12184, EC 2.5.1.17). Catalysed by cob(I)alamin adenosyltransferase: meaD (SGRAN_4053); cob(I)alamin adenosyltransferase: cobO (SGRAN_3623).
(2) Adenosyl cobyrinate a,c diamide => Adenosyl cobyrinate hexaamide. Adenosyl cobyrinate a,c diamide + 4 L-Glutamine + 4 ATP + 4 H2O <=> Adenosyl cobyrinate hexaamide + 4 L-Glutamate + 4 Orthophosphate + 4 ADP (R05225, EC 6.3.5.10). Catalysed by adenosylcobyric acid synthase: cobQ2 (SGRAN_4151).
(3) Adenosyl cobyrinate hexaamide => Adenosyl cobinamide. ATP + Adenosyl cobyrinate hexaamide + (R)-1-Aminopropan-2-ol <=> ADP + Orthophosphate + Adenosyl cobinamide (R07302, EC 6.3.1.10). Catalysed by cobalamin biosynthesis protein CobC: cobC (SGRAN_3615); adenosylcobinamide-phosphate synthase: cobD (SGRAN_3614).
(4) Adenosyl cobinamide => Adenosyl cobinamide phosphate. Adenosyl cobinamide + ATP <=> Adenosyl cobinamide phosphate + ADP (R05221, EC 2.7.1.156). Catalysed by adenosylcobinamide kinase / adenosylcobinamide-phosphate guanylyltransferase: cobP (SGRAN_3612). Alternatively: Adenosyl cobinamide + GTP <=> Adenosyl cobinamide phosphate + GDP (R06558, EC 2.7.1.156). Catalysed by adenosylcobinamide kinase / adenosylcobinamide-phosphate guanylyltransferase: cobP.
  Alternative to steps 3-4: Adenosyl cobyrinate hexaamide => Adenosyl cobinamide phosphate. Adenosyl cobyrinate hexaamide + D-1-Aminopropan-2-ol O-phosphate + ATP <=> Adenosyl cobinamide phosphate + ADP + Orthophosphate (R06529, EC 6.3.1.10). Catalysed by cobalamin biosynthesis protein CobC: cobC; adenosylcobinamide-phosphate synthase: cobD.
(5) Adenosyl cobinamide phosphate => Adenosine-GDP-cobinamide. Adenosyl cobinamide phosphate + GTP <=> Adenosine-GDP-cobinamide + Diphosphate (R05222, EC 2.7.7.62). Catalysed by adenosylcobinamide kinase / adenosylcobinamide-phosphate guanylyltransferase: cobP.
(6) New starting compound: Dimethylbenzimidazole => N1-(5-Phospho-alpha-D-ribosyl)-5,6-dimethylbenzimidazole. Nicotinate D-ribonucleotide + Dimethylbenzimidazole <=> Nicotinate + N1-(5-Phospho-alpha-D-ribosyl)-5,6-dimethylbenzimidazole + H+ (R04148, EC 2.4.2.21). Catalysed by nicotinate-nucleotide--dimethylbenzimidazole phosphoribosyltransferase: cobT (SGRAN_3618).
(7) N1-(5-Phospho-alpha-D-ribosyl)-5,6-dimethylbenzimidazole => alpha-Ribazole. N1-(5-Phospho-alpha-D-ribosyl)-5,6-dimethylbenzimidazole + H2O <=> alpha-Ribazole + Orthophosphate (R04594, EC 3.1.3.73). Catalysed by alpha-ribazole phosphatase: SGRAN_3617.
(8) Adenosine-GDP-cobinamide + alpha-Ribazole => Cobamide coenzyme. Cobamide coenzyme + GMP <=> Adenosine-GDP-cobinamide + alpha-Ribazole (R05223, EC 2.7.8.26). Catalysed by adenosylcobinamide-GDP ribazoletransferase: cobS2 (SGRAN_3616).

## Heme biosynthesis, plants and bacteria, glutamate => heme (module M00121, partly present)
(1) L-Glutamate => L-Glutamyl-tRNA(Glu). tRNA(Glu) + L-Glutamate + ATP <=> L-Glutamyl-tRNA(Glu) + Diphosphate + AMP (R05578, EC 6.1.1.17). Catalysed by glutamyl-tRNA synthetase: gltX2 (SGRAN_0340), gltX1 (SGRAN_1942).
(2) L-Glutamyl-tRNA(Glu) => (S)-4-Amino-5-oxopentanoate. Reaction R04109. No gene is listed for this step.
(3) (S)-4-Amino-5-oxopentanoate => 5-Aminolevulinate. Reaction R02272. No gene is listed for this step.
(4) 5-Aminolevulinate => Porphobilinogen. 2 5-Aminolevulinate <=> Porphobilinogen + 2 H2O (R00036, EC 4.2.1.24). Catalysed by porphobilinogen synthase: hemB (SGRAN_0833).
(5) Porphobilinogen => Hydroxymethylbilane. 4 Porphobilinogen + H2O <=> Hydroxymethylbilane + 4 Ammonia (R00084, EC 2.5.1.61). Catalysed by hydroxymethylbilane synthase: hemC (SGRAN_0240).
(6) Hydroxymethylbilane => Uroporphyrinogen III. Hydroxymethylbilane <=> Uroporphyrinogen III + H2O (R03165, EC 4.2.1.75). Catalysed by uroporphyrinogen-III synthase: SGRAN_0239.
(7) Uroporphyrinogen III => Coproporphyrinogen III. Uroporphyrinogen III <=> Coproporphyrinogen III + 4 CO2 (R03197, EC 4.1.1.37). Catalysed by uroporphyrinogen decarboxylase: hemE (SGRAN_0274).
(8) Coproporphyrinogen III => Protoporphyrinogen IX. Coproporphyrinogen III + Oxygen <=> Protoporphyrinogen IX + 2 CO2 + 2 H2O (R03220, EC 1.3.3.3). Catalysed by coproporphyrinogen III oxidase: hemF (SGRAN_2125). Alternatively: Coproporphyrinogen III + 2 S-Adenosyl-L-methionine <=> Protoporphyrinogen IX + 2 CO2 + 2 L-Methionine + 2 5'-Deoxyadenosine (R06895, EC 1.3.98.3). Catalysed by oxygen-independent coproporphyrinogen III oxidase: hemN2 (SGRAN_2458).
(9) Protoporphyrinogen IX => Protoporphyrin. Reaction R03222 or R09489 or R12605. No gene is listed for this step.
(10) Protoporphyrin => Heme. Protoporphyrin + Fe2+ <=> Heme + 2 H+ (R00310, EC 4.98.1.1). Catalysed by protoporphyrin/coproporphyrin ferrochelatase: hemH (SGRAN_3753).

## Siroheme biosynthesis, glutamyl-tRNA => siroheme (module M00846, partly present)
(1) L-Glutamyl-tRNA(Glu) => (S)-4-Amino-5-oxopentanoate. Reaction R04109. No gene is listed for this step.
(2) (S)-4-Amino-5-oxopentanoate => 5-Aminolevulinate. Reaction R02272. No gene is listed for this step.
(3) 5-Aminolevulinate => Porphobilinogen. Reaction R00036 (hemB), as in step 4 of module M00121.
(4) Porphobilinogen => Hydroxymethylbilane. Reaction R00084 (hemC), as in step 5 of module M00121.
(5) Hydroxymethylbilane => Uroporphyrinogen III. Reaction R03165 (SGRAN_0239), as in step 6 of module M00121.
(6) Uroporphyrinogen III => Precorrin 2. 2 S-Adenosyl-L-methionine + Uroporphyrinogen III <=> 2 S-Adenosyl-L-homocysteine + Precorrin 2 (R03194, EC 2.1.1.107). Catalysed by uroporphyrin-III C-methyltransferase / precorrin-2 dehydrogenase / sirohydrochlorin ferrochelatase: SGRAN_3531; uroporphyrin-III C-methyltransferase: cysG (SGRAN_2475).
(7) Precorrin 2 => Sirohydrochlorin. Precorrin 2 + NAD+ <=> Sirohydrochlorin + NADH + H+ (R03947, EC 1.3.1.76). Catalysed by uroporphyrin-III C-methyltransferase / precorrin-2 dehydrogenase / sirohydrochlorin ferrochelatase: SGRAN_3531.
(8) Sirohydrochlorin => Siroheme. Siroheme + 2 H+ <=> Fe2+ + Sirohydrochlorin (R02864, EC 4.99.1.4). Catalysed by uroporphyrin-III C-methyltransferase / precorrin-2 dehydrogenase / sirohydrochlorin ferrochelatase: SGRAN_3531.

## Further reactions
  Cobyrinate => Cob(II)yrinate a,c diamide. Cobyrinate + 2 L-Glutamine + 2 ATP + 2 H2O <=> Cob(II)yrinate a,c diamide + 2 L-Glutamate + 2 ADP + 2 Orthophosphate (R05815, EC 6.3.5.11). Catalysed by cobyrinic acid a,c-diamide synthase: cobB (SGRAN_3622).
  Hydrogenobyrinate => Hydrogenobyrinate a,c diamide. Hydrogenobyrinate + 2 L-Glutamine + 2 ATP + 2 H2O <=> Hydrogenobyrinate a,c diamide + 2 Orthophosphate + 2 L-Glutamate + 2 ADP (R05224, EC 6.3.5.9). Catalysed by cobyrinic acid a,c-diamide synthase: cobB.
  Hydrogenobyrinate a,c diamide => Cob(II)yrinate a,c diamide. Hydrogenobyrinate a,c diamide + Cobalt ion + ATP + H2O <=> Cob(II)yrinate a,c diamide + Orthophosphate + ADP + H+ (R05227, EC 6.6.1.2). Catalysed by cobaltochelatase CobS: cobS (SGRAN_1344); cobaltochelatase CobT: cobT2 (SGRAN_1341).
  Coproporphyrin III => Fe-coproporphyrin III. Fe-coproporphyrin III + 2 H+ <=> Coproporphyrin III + Fe2+ (R11329, EC 4.99.1.9). Catalysed by protoporphyrin/coproporphyrin ferrochelatase: hemH.
  Glycine => 5-Aminolevulinate. Succinyl-CoA + Glycine <=> 5-Aminolevulinate + CoA + CO2 (R00830, EC 2.3.1.37). Catalysed by 5-aminolevulinate synthase: hemA (SGRAN_1987).
  Cob(I)yrinate a,c diamide => Adenosyl cobyrinate a,c diamide. Cob(I)yrinate a,c diamide + ATP <=> Adenosyl cobyrinate a,c diamide + Triphosphate (R05220, EC 2.5.1.17). Catalysed by cob(I)alamin adenosyltransferase: meaD; cob(I)alamin adenosyltransferase: cobO.
  Uroporphyrinogen I => Coproporphyrinogen I. Uroporphyrinogen I <=> Coproporphyrinogen I + 4 CO2 (R04972, EC 4.1.1.37). Catalysed by uroporphyrinogen decarboxylase: hemE.
  Fe2+ => Fe3+. Oxygen + 4 Fe2+ + 4 H+ <=> 4 Fe3+ + 2 H2O (R00078, EC 1.16.3.1). Catalysed by bacterioferritin: bfr (SGRAN_0797).
  Heme => Heme O. Heme + H2O + trans,trans-Farnesyl diphosphate <=> Heme O + Diphosphate (R07411, EC 2.5.1.141). Catalysed by heme o synthase: ctaB (SGRAN_3025).
  Heme O => Heme A. Heme O + H2O + 2 Acceptor <=> Heme A + 2 Reduced acceptor (R07412, EC 1.17.99.9). Catalysed by heme a synthase: ctaA (SGRAN_0912).
  Cob(I)alamin => Cobamide coenzyme. ATP + Cob(I)alamin <=> Triphosphate + Cobamide coenzyme (R01492, EC 2.5.1.17). Catalysed by cob(I)alamin adenosyltransferase: meaD; cob(I)alamin adenosyltransferase: cobO.
  Cobinamide => Adenosyl cobinamide. ATP + Cobinamide <=> Triphosphate + Adenosyl cobinamide (R07268, EC 2.5.1.17). Catalysed by cob(I)alamin adenosyltransferase: meaD; cob(I)alamin adenosyltransferase: cobO.

## Modules complete in this genome
  Cobalamin biosynthesis, cobyrinate a,c-diamide => cobalamin (M00122)
